Regulon: Zpz_sc00274.1.g00290.1.sm.mk targets
Species: Zoysia pacifica
Database: PlantRegMap
Method: promoter motif matches that lie in conserved elements or pass the FunTFBS conservation filter

Targets with a functional binding site (FunTFBS) (70):
Zpz_sc02675.1.g00040.1.sm.mk, Zpz_sc03601.1.g00060.1.sm.mk, Zpz_sc01621.1.g00100.1.sm.mk, Zpz_sc00410.1.g00310.1.am.mkhc, Zpz_sc03492.1.g00020.1.sm.mkhc, Zpz_sc00242.1.g00270.1.sm.mkhc, Zpz_sc02491.1.g00050.1.sm.mk, Zpz_sc00889.1.g00220.1.sm.mkhc, Zpz_sc02207.1.g00020.1.am.mk, Zpz_sc01317.1.g00200.1.am.mk, Zpz_sc00857.1.g00190.1.sm.mkhc, Zpz_sc01621.1.g00050.1.sm.mk, Zpz_sc00120.1.g00790.1.sm.mk, Zpz_sc03463.1.g00050.1.am.mk, Zpz_sc00120.1.g00800.1.sm.mkhc, Zpz_sc01596.1.g00160.1.sm.mk, Zpz_sc00244.1.g00230.1.sm.mk, Zpz_sc05001.1.g00020.1.am.mk, Zpz_sc00834.1.g00080.1.sm.mk, Zpz_sc01029.1.g00200.1.es.mkhc, Zpz_sc00857.1.g00200.1.am.mk, Zpz_sc00793.1.g00280.1.sm.mkhc, Zpz_sc00188.1.g00040.1.sm.mkhc, Zpz_sc00004.1.g01290.1.sm.mk, Zpz_sc01621.1.g00060.1.am.mk,
Zpz_sc00198.1.g00090.1.sm.mk, Zpz_sc00014.1.g00190.1.am.mk, Zpz_sc03560.1.g00040.1.sm.mk, Zpz_sc00410.1.g00300.1.am.mk, Zpz_sc00523.1.g00270.1.sm.mk, Zpz_sc00242.1.g00260.1.am.mk, Zpz_sc01584.1.g00060.1.am.mkhc, Zpz_sc00686.1.g00120.1.sm.mkhc, Zpz_sc00200.1.g00450.1.sm.mk, Zpz_sc00130.1.g00620.1.am.mk, Zpz_sc03462.1.g00030.1.am.mk, Zpz_sc00341.1.g00190.1.am.mk, Zpz_sc00588.1.g00300.1.am.mk, Zpz_sc01440.1.g00110.1.sm.mk, Zpz_sc04977.1.g00010.1.am.mk, Zpz_sc01716.1.g00170.1.sm.mkhc, Zpz_sc01196.1.g00240.1.sm.mkhc, Zpz_sc00783.1.g00100.1.am.mk, Zpz_sc00103.1.g00390.1.am.mk, Zpz_sc00382.1.g00120.1.sm.mkhc, Zpz_sc01463.1.g00170.1.sm.mkhc, Zpz_sc03517.1.g00030.1.am.mkhc, Zpz_sc00606.1.g00230.1.sm.mkhc, Zpz_sc00999.1.g00100.1.am.mk, Zpz_sc00421.1.g00410.1.sm.mk,
Zpz_sc02020.1.g00070.1.sm.mkhc, Zpz_sc00632.1.g00300.1.sm.mkhc, Zpz_sc00013.1.g00430.1.sm.mk, Zpz_sc00414.1.g00330.1.sm.mk, Zpz_sc00903.1.g00090.1.am.mk, Zpz_sc00596.1.g00030.1.am.mk, Zpz_sc00829.1.g00060.1.sm.mk, Zpz_sc01328.1.g00040.1.am.mk, Zpz_sc00423.1.g00020.1.am.mk, Zpz_sc00835.1.g00250.1.sm.mkhc, Zpz_sc03074.1.g00080.1.sm.mk, Zpz_sc01003.1.g00280.1.am.mkhc, Zpz_sc00452.1.g00300.1.sm.mkhc, Zpz_sc00435.1.g00460.1.sm.mkhc, Zpz_sc00241.1.g00320.1.sm.mk, Zpz_sc00380.1.g00090.1.am.mk, Zpz_sc00103.1.g00380.1.am.mk, Zpz_sc00439.1.g00070.1.sm.mk, Zpz_sc00281.1.g00140.1.am.mk, Zpz_sc00145.1.g00090.1.sm.mk

Targets with a motif in a conserved element (363):
Zpz_sc01485.1.g00080.1.sm.mk, Zpz_sc01516.1.g00270.1.sm.mkhc, Zpz_sc00915.1.g00190.1.sm.mkhc, Zpz_sc00511.1.g00120.1.sm.mk, Zpz_sc01488.1.g00200.1.am.mk, Zpz_sc01859.1.g00090.1.am.mk, Zpz_sc02732.1.g00070.1.am.mk, Zpz_sc05051.1.g00020.1.am.mk, Zpz_sc01603.1.g00020.1.sm.mkhc, Zpz_sc00964.1.g00280.1.sm.mkhc, Zpz_sc00311.1.g00080.1.am.mk, Zpz_sc00046.1.g00650.1.sm.mkhc, Zpz_sc00897.1.g00130.1.sm.mk, Zpz_sc03386.1.g00010.1.sm.mkhc, Zpz_sc00011.1.g00840.1.es.mkhc, Zpz_sc01003.1.g00080.1.sm.mkhc, Zpz_sc00802.1.g00140.1.sm.mkhc, Zpz_sc02572.1.g00050.1.sm.mkhc, Zpz_sc04494.1.g00030.1.am.mk, Zpz_sc00297.1.g00180.1.am.mk, Zpz_sc00206.1.g00020.1.am.mk, Zpz_sc00039.1.g00720.1.am.mkhc, Zpz_sc00043.1.g00010.1.am.mk, Zpz_sc01485.1.g00070.1.am.mk, Zpz_sc00246.1.g00180.1.sm.mkhc,
Zpz_sc01231.1.g00010.1.sm.mk, Zpz_sc00470.1.g00040.1.sm.mkhc, Zpz_sc01646.1.g00010.1.sm.mkhc, Zpz_sc00177.1.g00170.1.sm.mkhc, Zpz_sc00220.1.g00120.1.am.mk, Zpz_sc04316.1.g00010.1.am.mk, Zpz_sc00835.1.g00010.1.am.mk, Zpz_sc00471.1.g00250.1.am.mkhc, Zpz_sc00318.1.g00050.1.sm.mk, Zpz_sc01148.1.g00160.1.sm.mk, Zpz_sc00746.1.g00240.1.am.mk, Zpz_sc01364.1.g00020.1.am.mk, Zpz_sc02988.1.g00050.1.am.mk, Zpz_sc00858.1.g00180.1.am.mkhc, Zpz_sc03111.1.g00030.1.am.mk, Zpz_sc00003.1.g00550.1.am.mk, Zpz_sc00715.1.g00040.1.sm.mkhc, Zpz_sc00421.1.g00200.1.am.mk, Zpz_sc04512.1.g00040.1.am.mk, Zpz_sc00188.1.g00190.1.sm.mk, Zpz_sc01431.1.g00220.1.sm.mkhc, Zpz_sc05045.1.g00020.1.am.mk, Zpz_sc00013.1.g00260.1.am.mk, Zpz_sc02612.1.g00070.1.am.mk, Zpz_sc03946.1.g00040.1.am.mk,
Zpz_sc00699.1.g00040.1.am.mk, Zpz_sc02310.1.g00050.1.am.mk, Zpz_sc00179.1.g00150.1.sm.mk, Zpz_sc00077.1.g00160.1.sm.mkhc, Zpz_sc03454.1.g00060.1.sm.mk, Zpz_sc03262.1.g00020.1.am.mk, Zpz_sc02460.1.g00120.1.sm.mkhc, Zpz_sc01047.1.g00150.1.am.mk, Zpz_sc01708.1.g00070.1.sm.mkhc, Zpz_sc01716.1.g00060.1.sm.mkhc, Zpz_sc00779.1.g00080.1.sm.mk, Zpz_sc02489.1.g00020.1.sm.mkhc, Zpz_sc00712.1.g00060.1.am.mk, Zpz_sc00330.1.g00160.1.sm.mk, Zpz_sc00122.1.g00140.1.am.mk, Zpz_sc00529.1.g00230.1.sm.mk, Zpz_sc00274.1.g00290.1.sm.mk, Zpz_sc00003.1.g01320.1.am.mkhc, Zpz_sc00794.1.g00220.1.sm.mkhc, Zpz_sc01748.1.g00040.1.sm.mk, Zpz_sc04239.1.g00030.1.sm.mkhc, Zpz_sc00555.1.g00200.1.sm.mkhc, Zpz_sc01295.1.g00090.1.am.mk, Zpz_sc00709.1.g00100.1.sm.mk, Zpz_sc04195.1.g00080.1.am.mk,
Zpz_sc00422.1.g00250.1.sm.mk, Zpz_sc04085.1.g00050.1.am.mk, Zpz_sc02402.1.g00030.1.sm.mkhc, Zpz_sc02957.1.g00060.1.am.mk, Zpz_sc00370.1.g00280.1.am.mk, Zpz_sc03545.1.g00070.1.am.mk, Zpz_sc00091.1.g00460.1.sm.mkhc, Zpz_sc00063.1.g00100.1.am.mk, Zpz_sc01789.1.g00020.1.am.mk, Zpz_sc01295.1.g00100.1.sm.mk, Zpz_sc01827.1.g00080.1.am.mkhc, Zpz_sc00164.1.g00050.1.sm.mkhc, Zpz_sc00332.1.g00010.1.sm.mkhc, Zpz_sc03469.1.g00030.1.sm.mkhc, Zpz_sc00835.1.g00210.1.sm.mk, Zpz_sc00868.1.g00090.1.es.mkhc, Zpz_sc01463.1.g00150.1.sm.mkhc, Zpz_sc00001.1.g00120.1.sm.mk, Zpz_sc00039.1.g00710.1.am.mk, Zpz_sc00650.1.g00150.1.sm.mkhc, Zpz_sc01189.1.g00070.1.sm.mk, Zpz_sc00122.1.g00210.1.sm.mk, Zpz_sc01159.1.g00020.1.am.mk, Zpz_sc02946.1.g00050.1.sm.mkhc, Zpz_sc02996.1.g00130.1.sm.mkhc,
Zpz_sc00094.1.g00160.1.sm.mkhc, Zpz_sc00130.1.g00600.1.sm.mkhc, Zpz_sc02996.1.g00140.1.am.mk, Zpz_sc00246.1.g00210.1.am.mk, Zpz_sc00090.1.g00740.1.sm.mkhc, Zpz_sc01618.1.g00190.1.sm.mkhc, Zpz_sc00140.1.g00600.1.am.mk, Zpz_sc00077.1.g00810.1.am.mk, Zpz_sc03946.1.g00030.1.am.mk, Zpz_sc00064.1.g00060.1.sm.mkhc, Zpz_sc03599.1.g00010.1.am.mk, Zpz_sc00157.1.g00330.1.am.mkhc, Zpz_sc00008.1.g00490.1.am.mk, Zpz_sc02606.1.g00100.1.am.mkhc, Zpz_sc00764.1.g00180.1.es.mkhc, Zpz_sc00746.1.g00230.1.sm.mkhc, Zpz_sc00088.1.g00680.1.sm.mk, Zpz_sc01080.1.g00170.1.sm.mkhc, Zpz_sc00990.1.g00190.1.sm.mkhc, Zpz_sc00001.1.g02860.1.sm.mkhc, Zpz_sc01307.1.g00070.1.sm.mk, Zpz_sc01390.1.g00040.1.sm.mk, Zpz_sc02717.1.g00080.1.am.mk, Zpz_sc01845.1.g00100.1.am.mk, Zpz_sc01902.1.g00020.1.sm.mkhc,
Zpz_sc00797.1.g00270.1.am.mk, Zpz_sc00058.1.g00150.1.am.mk, Zpz_sc00868.1.g00080.1.am.mk, Zpz_sc00240.1.g00080.1.sm.mk, Zpz_sc00026.1.g00080.1.sm.mkhc, Zpz_sc00526.1.g00060.1.sm.mkhc, Zpz_sc00699.1.g00050.1.am.mk, Zpz_sc02487.1.g00020.1.am.mk, Zpz_sc04110.1.g00040.1.am.mkhc, Zpz_sc00020.1.g00730.1.sm.mkhc, Zpz_sc01042.1.g00260.1.sm.mk, Zpz_sc00240.1.g00090.1.sm.mkhc, Zpz_sc01754.1.g00020.1.am.mk, Zpz_sc01506.1.g00150.1.am.mk, Zpz_sc00942.1.g00120.1.am.mk, Zpz_sc00727.1.g00160.1.am.mk, Zpz_sc01025.1.g00190.1.sm.mkhc, Zpz_sc00150.1.g00100.1.sm.mkhc, Zpz_sc00341.1.g00340.1.am.mk, Zpz_sc01254.1.g00130.1.sm.mk, Zpz_sc03111.1.g00100.1.sm.mk, Zpz_sc02561.1.g00070.1.sm.mkhc, Zpz_sc00026.1.g01230.1.am.mk, Zpz_sc00414.1.g00030.1.am.mk, Zpz_sc00079.1.g00450.1.sm.mk,
Zpz_sc01914.1.g00090.1.sm.mkhc, Zpz_sc01019.1.g00110.1.sm.mkhc, Zpz_sc00235.1.g00210.1.sm.mkhc, Zpz_sc01843.1.g00100.1.am.mk, Zpz_sc00793.1.g00040.1.sm.mkhc, Zpz_sc00006.1.g00220.1.am.mk, Zpz_sc01174.1.g00050.1.sm.mkhc, Zpz_sc02307.1.g00180.1.sm.mk, Zpz_sc01081.1.g00100.1.sm.mk, Zpz_sc01327.1.g00160.1.sm.mkhc, Zpz_sc01843.1.g00090.1.am.mk, Zpz_sc00016.1.g01240.1.am.mk, Zpz_sc02298.1.g00010.1.am.mk, Zpz_sc02307.1.g00170.1.sm.mkhc, Zpz_sc02078.1.g00040.1.am.mk, Zpz_sc00717.1.g00070.1.sm.mk, Zpz_sc00237.1.g00580.1.am.mk, Zpz_sc04651.1.g00030.1.es.mkhc, Zpz_sc00330.1.g00150.1.am.mk, Zpz_sc03688.1.g00010.1.sm.mk, Zpz_sc00907.1.g00310.1.sm.mk, Zpz_sc00020.1.g00740.1.sm.mk, Zpz_sc04456.1.g00010.1.am.mk, Zpz_sc01681.1.g00010.1.sm.mkhc, Zpz_sc00986.1.g00160.1.am.mk,
Zpz_sc01218.1.g00060.1.am.mk, Zpz_sc00013.1.g00270.1.am.mkhc, Zpz_sc00576.1.g00270.1.am.mkhc, Zpz_sc00157.1.g00530.1.sm.mk, Zpz_sc00039.1.g00180.1.am.mkhc, Zpz_sc01658.1.g00070.1.am.mk, Zpz_sc05051.1.g00030.1.am.mk, Zpz_sc00102.1.g00090.1.sm.mkhc, Zpz_sc03882.1.g00020.1.am.mk, Zpz_sc00034.1.g00130.1.sm.mk, Zpz_sc00579.1.g00150.1.sm.mkhc, Zpz_sc00690.1.g00280.1.am.mk, Zpz_sc00857.1.g00320.1.am.mk, Zpz_sc00311.1.g00090.1.am.mk, Zpz_sc03495.1.g00070.1.am.mk, Zpz_sc01112.1.g00250.1.am.mk, Zpz_sc00275.1.g00210.1.sm.mkhc, Zpz_sc01892.1.g00030.1.sm.mk, Zpz_sc00857.1.g00330.1.sm.mk, Zpz_sc01843.1.g00110.1.am.mk, Zpz_sc02373.1.g00030.1.sm.mkhc, Zpz_sc00141.1.g00150.1.sm.mkhc, Zpz_sc00266.1.g00220.1.am.mk, Zpz_sc00471.1.g00330.1.am.mk, Zpz_sc02302.1.g00030.1.sm.mkhc,
Zpz_sc01210.1.g00020.1.sm.mk, Zpz_sc00164.1.g00100.1.sm.mkhc, Zpz_sc01023.1.g00130.1.am.mk, Zpz_sc03262.1.g00030.1.sm.mkhc, Zpz_sc00522.1.g00170.1.sm.mk, Zpz_sc01761.1.g00070.1.sm.mk, Zpz_sc01077.1.g00040.1.am.mk, Zpz_sc00001.1.g02640.1.am.mk, Zpz_sc02117.1.g00120.1.sm.mk, Zpz_sc00109.1.g00390.1.es.mkhc, Zpz_sc01178.1.g00100.1.am.mk, Zpz_sc00286.1.g00360.1.sm.mkhc, Zpz_sc01518.1.g00020.1.sm.mkhc, Zpz_sc02354.1.g00030.1.sm.mk, Zpz_sc00433.1.g00170.1.am.mk, Zpz_sc00097.1.g00220.1.am.mk, Zpz_sc00079.1.g00650.1.am.mk, Zpz_sc00149.1.g00130.1.am.mk, Zpz_sc00448.1.g00010.1.sm.mk, Zpz_sc00266.1.g00230.1.sm.mkhc, Zpz_sc00699.1.g00220.1.sm.mkhc, Zpz_sc01473.1.g00010.1.am.mk, Zpz_sc03056.1.g00100.1.sm.mkhc, Zpz_sc00015.1.g00190.1.am.mk, Zpz_sc00008.1.g00110.1.am.mk,
Zpz_sc03021.1.g00060.1.am.mk, Zpz_sc00164.1.g00460.1.am.mk, Zpz_sc00478.1.g00140.1.sm.mkhc, Zpz_sc00261.1.g00570.1.sm.mkhc, Zpz_sc00412.1.g00370.1.sm.mkhc, Zpz_sc03525.1.g00030.1.sm.mkhc, Zpz_sc00395.1.g00150.1.am.mk, Zpz_sc00196.1.g00550.1.am.mk, Zpz_sc00058.1.g00160.1.am.mk, Zpz_sc03412.1.g00010.1.am.mk, Zpz_sc00016.1.g01440.1.am.mk, Zpz_sc01559.1.g00020.1.sm.mk, Zpz_sc00780.1.g00350.1.am.mk, Zpz_sc00764.1.g00110.1.sm.mk, Zpz_sc02648.1.g00060.1.am.mk, Zpz_sc01255.1.g00150.1.am.mk, Zpz_sc00777.1.g00040.1.sm.mkhc, Zpz_sc04749.1.g00030.1.sm.mkhc, Zpz_sc01291.1.g00180.1.am.mk, Zpz_sc00799.1.g00130.1.sm.mkhc, Zpz_sc00957.1.g00330.1.sm.mk, Zpz_sc01248.1.g00050.1.am.mk, Zpz_sc04319.1.g00040.1.am.mk, Zpz_sc00079.1.g00470.1.am.mk, Zpz_sc00237.1.g00250.1.sm.mk,
Zpz_sc00821.1.g00150.1.am.mk, Zpz_sc01211.1.g00070.1.sm.mkhc, Zpz_sc00865.1.g00100.1.sm.mkhc, Zpz_sc00374.1.g00300.1.sm.mkhc, Zpz_sc00003.1.g02020.1.sm.mk, Zpz_sc01284.1.g00100.1.am.mk, Zpz_sc04668.1.g00030.1.sm.mkhc, Zpz_sc02717.1.g00090.1.sm.mkhc, Zpz_sc01215.1.g00030.1.sm.mkhc, Zpz_sc00957.1.g00340.1.am.mk, Zpz_sc00103.1.g00530.1.am.mkhc, Zpz_sc00200.1.g00030.1.sm.mkhc, Zpz_sc00768.1.g00020.1.sm.mkhc, Zpz_sc01132.1.g00090.1.sm.mkhc, Zpz_sc00851.1.g00070.1.sm.mk, Zpz_sc01971.1.g00020.1.am.mk, Zpz_sc03191.1.g00050.1.sm.mkhc, Zpz_sc00466.1.g00180.1.sm.mkhc, Zpz_sc01803.1.g00120.1.am.mkhc, Zpz_sc00288.1.g00320.1.sm.mk, Zpz_sc00196.1.g00380.1.sm.mkhc, Zpz_sc00046.1.g00310.1.am.mk, Zpz_sc00804.1.g00280.1.am.mk, Zpz_sc00015.1.g00200.1.am.mk, Zpz_sc00015.1.g00630.1.am.mk,
Zpz_sc00585.1.g00350.1.sm.mkhc, Zpz_sc01307.1.g00060.1.am.mk, Zpz_sc03474.1.g00030.1.am.mk, Zpz_sc02284.1.g00010.1.sm.mkhc, Zpz_sc01735.1.g00030.1.am.mk, Zpz_sc00263.1.g00020.1.am.mk, Zpz_sc00565.1.g00310.1.sm.mk, Zpz_sc00167.1.g00080.1.sm.mkhc, Zpz_sc00713.1.g00010.1.sm.mk, Zpz_sc00117.1.g00340.1.sm.mkhc, Zpz_sc02870.1.g00080.1.am.mk, Zpz_sc00522.1.g00030.1.sm.mkhc, Zpz_sc04265.1.g00040.1.sm.mkhc, Zpz_sc00017.1.g00700.1.am.mk, Zpz_sc03582.1.g00030.1.am.mk, Zpz_sc04395.1.g00020.1.sm.mkhc, Zpz_sc01394.1.g00050.1.am.mk, Zpz_sc00858.1.g00170.1.am.mk, Zpz_sc04860.1.g00030.1.sm.mk, Zpz_sc02870.1.g00110.1.am.mkhc, Zpz_sc02611.1.g00110.1.am.mk, Zpz_sc02620.1.g00040.1.am.mk, Zpz_sc00022.1.g00380.1.sm.mkhc, Zpz_sc01620.1.g00030.1.am.mk, Zpz_sc03052.1.g00060.1.am.mkhc,
Zpz_sc00049.1.g00370.1.am.mk, Zpz_sc00244.1.g00050.1.am.mk, Zpz_sc03311.1.g00050.1.am.mk, Zpz_sc00436.1.g00170.1.sm.mk, Zpz_sc01176.1.g00060.1.sm.mkhc, Zpz_sc03074.1.g00090.1.sm.mkhc, Zpz_sc00115.1.g00510.1.es.mkhc, Zpz_sc00022.1.g00500.1.sm.mkhc, Zpz_sc00899.1.g00200.1.sm.mkhc, Zpz_sc00980.1.g00140.1.sm.mkhc, Zpz_sc02897.1.g00060.1.sm.mk, Zpz_sc00947.1.g00050.1.am.mkhc, Zpz_sc02814.1.g00060.1.am.mk, Zpz_sc04071.1.g00020.1.am.mk, Zpz_sc00108.1.g00530.1.sm.mk, Zpz_sc00462.1.g00020.1.am.mkhc, Zpz_sc02611.1.g00100.1.am.mk, Zpz_sc02301.1.g00020.1.sm.mkhc, Zpz_sc04979.1.g00020.1.am.mk, Zpz_sc01238.1.g00060.1.sm.mkhc, Zpz_sc00230.1.g00010.1.sm.mkhc, Zpz_sc00209.1.g00140.1.am.mkhc, Zpz_sc01081.1.g00070.1.sm.mkhc, Zpz_sc00440.1.g00080.1.am.mk, Zpz_sc00553.1.g00290.1.sm.mkhc,
Zpz_sc01023.1.g00140.1.am.mk, Zpz_sc02809.1.g00060.1.sm.mk, Zpz_sc02048.1.g00040.1.sm.mkhc, Zpz_sc03097.1.g00020.1.sm.mkhc, Zpz_sc01306.1.g00080.1.sm.mkhc, Zpz_sc00027.1.g00710.1.sm.mk, Zpz_sc00780.1.g00340.1.am.mk, Zpz_sc00266.1.g00200.1.am.mk, Zpz_sc03557.1.g00070.1.am.mk, Zpz_sc01277.1.g00170.1.am.mkhc, Zpz_sc00074.1.g00680.1.am.mk, Zpz_sc00569.1.g00240.1.am.mkhc, Zpz_sc02088.1.g00110.1.am.mk, Zpz_sc00321.1.g00250.1.am.mk, Zpz_sc03920.1.g00040.1.sm.mkhc, Zpz_sc02466.1.g00100.1.sm.mk, Zpz_sc00928.1.g00170.1.am.mk, Zpz_sc00587.1.g00210.1.sm.mk, Zpz_sc00097.1.g00050.1.sm.mkhc, Zpz_sc01855.1.g00060.1.sm.mkhc, Zpz_sc03882.1.g00010.1.sm.mk, Zpz_sc00936.1.g00090.1.am.mk, Zpz_sc01148.1.g00150.1.sm.mkhc, Zpz_sc00110.1.g00160.1.am.mk, Zpz_sc00015.1.g00420.1.am.mk,
Zpz_sc00088.1.g00660.1.sm.mkhc, Zpz_sc00046.1.g00330.1.am.mk, Zpz_sc02089.1.g00090.1.am.mk, Zpz_sc04109.1.g00060.1.am.mk, Zpz_sc00945.1.g00070.1.sm.mkhc, Zpz_sc00588.1.g00270.1.sm.mkhc, Zpz_sc00769.1.g00220.1.sm.mkhc, Zpz_sc00661.1.g00190.1.sm.mkhc, Zpz_sc00003.1.g01300.1.sm.mkhc, Zpz_sc03987.1.g00050.1.am.mkhc, Zpz_sc00004.1.g00860.1.sm.mk, Zpz_sc00555.1.g00120.1.am.mkhc, Zpz_sc02870.1.g00090.1.sm.mkhc
